IMP biosynthesis via de novo pathway in Aeromicrobium phoceense

Class: Purine metabolism. Proteins placed by automatic annotation (unreviewed entries).

Sub-pathway: IMP from 5-formamido-1-(5-phospho-D-ribosyl)imidazole-4-carboxamide
Step 1 of 1: IMP cyclohydrolase (EC 3.5.4.10); phosphoribosylaminoimidazolecarboxamide formyltransferase (EC 2.1.2.3). Genes: purH (H1W00_00970, A0A838XB28)
  IMP + H2O = 5-formamido-1-(5-phospho-D-ribosyl)imidazole-4-carboxamide [RHEA:18445]
  (6R)-10-formyltetrahydrofolate + 5-amino-1-(5-phospho-beta-D-ribosyl)imidazole-4-carboxamide = 5-formamido-1-(5-phospho-D-ribosyl)imidazole-4-carboxamide + (6S)-5,6,7,8-tetrahydrofolate [RHEA:22192]

Sub-pathway: N(1)-(5-phospho-D-ribosyl)glycinamide from 5-phospho-alpha-D-ribose 1-diphosphate
Step 1 of 2: amidophosphoribosyltransferase (EC 2.4.2.14). Genes: purF (H1W00_05040, A0A838XDD2)
  5-phospho-beta-D-ribosylamine + L-glutamate + diphosphate = 5-phospho-alpha-D-ribose 1-diphosphate + L-glutamine + H2O [RHEA:14905]
Step 2 of 2: phosphoribosylamine--glycine ligase (EC 6.3.4.13). Genes: purD (H1W00_02095, A0A838XK35)
  5-phospho-beta-D-ribosylamine + glycine + ATP = N(1)-(5-phospho-beta-D-ribosyl)glycinamide + ADP + phosphate + H(+) [RHEA:17453]

Sub-pathway: N(2)-formyl-N(1)-(5-phospho-D-ribosyl)glycinamide from N(1)-(5-phospho-D-ribosyl)glycinamide (10-formyl THF route)
Step 1 of 1: phosphoribosylglycinamide formyltransferase 1 (EC 2.1.2.2). Genes: purN (H1W00_00965, A0A838XED2)
  N(1)-(5-phospho-beta-D-ribosyl)glycinamide + (6R)-10-formyltetrahydrofolate = N(2)-formyl-N(1)-(5-phospho-beta-D-ribosyl)glycinamide + (6S)-5,6,7,8-tetrahydrofolate + H(+) [RHEA:15053]

Sub-pathway: 5-amino-1-(5-phospho-D-ribosyl)imidazole from N(2)-formyl-N(1)-(5-phospho-D-ribosyl)glycinamide
Step 1 of 2: phosphoribosylformylglycinamidine synthase (EC 6.3.5.3). Genes: purL (H1W00_01980, A0A838XE97)
  N(2)-formyl-N(1)-(5-phospho-beta-D-ribosyl)glycinamide + L-glutamine + ATP + H2O = 2-formamido-N(1)-(5-O-phospho-beta-D-ribosyl)acetamidine + L-glutamate + ADP + phosphate + H(+) [RHEA:17129]
Step 2 of 2: phosphoribosylformylglycinamidine cyclo-ligase (EC 6.3.3.1). Genes: purM (H1W00_05045, A0A838XGD9)
  2-formamido-N(1)-(5-O-phospho-beta-D-ribosyl)acetamidine + ATP = 5-amino-1-(5-phospho-beta-D-ribosyl)imidazole + ADP + phosphate + H(+) [RHEA:23032]

Sub-pathway: 5-amino-1-(5-phospho-D-ribosyl)imidazole-4-carboxylate from 5-amino-1-(5-phospho-D-ribosyl)imidazole (N5-CAIR route)
Step 1 of 2: 5-(carboxyamino)imidazole ribonucleotide synthase (EC 6.3.4.18). Genes: purK (H1W00_00480, A0A838X603)
  5-amino-1-(5-phospho-beta-D-ribosyl)imidazole + hydrogencarbonate + ATP = 5-carboxyamino-1-(5-phospho-D-ribosyl)imidazole + ADP + phosphate + 2 H(+) [RHEA:19317]
Step 2 of 2: 5-(carboxyamino)imidazole ribonucleotide mutase (EC 5.4.99.18). Genes: purE (H1W00_00475, A0A838XDS7)
  5-carboxyamino-1-(5-phospho-D-ribosyl)imidazole + H(+) = 5-amino-1-(5-phospho-D-ribosyl)imidazole-4-carboxylate [RHEA:13193]

Sub-pathway: 5-amino-1-(5-phospho-D-ribosyl)imidazole-4-carboxamide from 5-amino-1-(5-phospho-D-ribosyl)imidazole-4-carboxylate
Step 1 of 2: phosphoribosylaminoimidazolesuccinocarboxamide synthase (EC 6.3.2.6). Genes: purC (H1W00_02070, A0A838X6X8)
  5-amino-1-(5-phospho-D-ribosyl)imidazole-4-carboxylate + L-aspartate + ATP = (2S)-2-[5-amino-1-(5-phospho-beta-D-ribosyl)imidazole-4-carboxamido]succinate + ADP + phosphate + 2 H(+) [RHEA:22628]
Step 2 of 2: adenylosuccinate lyase (EC 4.3.2.2). Genes: H1W00_02085 (A0A838XBH6)
  (2S)-2-[5-amino-1-(5-phospho-beta-D-ribosyl)imidazole-4-carboxamido]succinate = 5-amino-1-(5-phospho-beta-D-ribosyl)imidazole-4-carboxamide + fumarate [RHEA:23920]
  N(6)-(1,2-dicarboxyethyl)-AMP = fumarate + AMP [RHEA:16853]

Sub-pathway: formate from 10-formyl-5,6,7,8-tetrahydrofolate
Step 1 of 1: formyltetrahydrofolate deformylase (EC 3.5.1.10). Genes: purU (H1W00_01340, A0A838XE98)
  (6R)-10-formyltetrahydrofolate + H2O = (6S)-5,6,7,8-tetrahydrofolate + formate + H(+) [RHEA:19833]
